EMBL GEMs Halomonas cupida DSM 4740: Histidine metabolism
Organism: Halomonas cupida DSM 4740
14 reactions and 18 genes.
The model file names no subsystems; reactions are grouped by the subsystem or pathway that their identifiers have in BiGG, VMH, KEGG or MetaCyc, so a group may be only a fragment of its pathway.

- ATP + Alpha-D-Ribose 5-phosphate <-> AMP + H+ + 5-Phospho-alpha-D-ribose 1-diphosphate in the cytosol. Phosphoribosylpyrophosphate synthetase (EC 2.7.6.1), encoded by WP_073435821.1.
- ATP + 5-Phospho-alpha-D-ribose 1-diphosphate -> Diphosphate + 1-(5-Phosphoribosyl)-ATP in the cytosol. ATP phosphoribosyltransferase (EC 2.4.2.17), encoded by WP_073433247.1.
- H2O + 1-(5-Phosphoribosyl)-ATP -> H+ + Diphosphate + 1-(5-Phosphoribosyl)-AMP in the cytosol. Phosphoribosyl-ATP pyrophosphatase (EC 3.6.1.31), encoded by WP_073437090.1.
- H2O + 1-(5-Phosphoribosyl)-AMP -> 1-(5-Phosphoribosyl)-5-[(5-phosphoribosylamino)methylideneamino]imidazole-4-carboxamide in the cytosol. Phosphoribosyl-AMP cyclohydrolase (EC 3.5.4.19), encoded by WP_073436291.1.
- 1-(5-Phosphoribosyl)-5-[(5-phosphoribosylamino)methylideneamino]imidazole-4-carboxamide <-> 5-[(5-phospho-1-deoxyribulos-1-ylamino)methylideneamino]-1-(5-phosphoribosyl)imidazole-4-carboxamide in the cytosol. 1-(5-phosphoribosyl)-5-[(5-phosphoribosylamino)methylideneamino)imidazole-4-carboxamide isomerase (EC 5.3.1.16), encoded by WP_073434230.1.
- L-Glutamine + 5-[(5-phospho-1-deoxyribulos-1-ylamino)methylideneamino]-1-(5-phosphoribosyl)imidazole-4-carboxamide -> 5-Amino-1-(5-Phospho-D-ribosyl)imidazole-4-carboxamide + D-erythro-1-(Imidazol-4-yl)glycerol 3-phosphate + L-Glutamate + H+ in the cytosol. Imidazole-glycerol-3-phosphate synthase (EC 4.1.3.-), encoded by WP_073434229.1 and WP_073434231.1.
- D-erythro-1-(Imidazol-4-yl)glycerol 3-phosphate -> H2O + 3-(Imidazol-4-yl)-2-oxopropyl phosphate in the cytosol. Imidazoleglycerol-phosphate dehydratase (EC 4.2.1.19), encoded by WP_073434232.1.
- L-Glutamate + 3-(Imidazol-4-yl)-2-oxopropyl phosphate -> 2-Oxoglutarate + L-Histidinol phosphate in the cytosol. Histidinol-phosphate transaminase (EC 2.6.1.9), encoded by WP_073434220.1 or WP_073436919.1.
- H2O + L-Histidinol phosphate -> L-Histidinol + Phosphate in the cytosol. Histidinol-phosphatase (EC 3.1.3.15), encoded by WP_073433799.1 or WP_073435383.1.
- H2O + L-Histidinol + 2 NAD+ -> 3 H+ + L-Histidine + 2 NADH in the cytosol. Histidinol dehydrogenase (EC 1.1.1.23), encoded by WP_073433248.1.
- L-Histidine -> Ammonium + Urocanate in the cytosol. Histidase r (EC 4.3.1.3), encoded by WP_073436853.1 or WP_073436854.1.
- H2O + Urocanate -> 4-Imidazolone-5-propanoate in the cytosol. Urocanase (EC 4.2.1.49), encoded by WP_073436851.1.
- H2O + 4-Imidazolone-5-propanoate -> H+ + N-Formimidoyl-L-glutamate in the cytosol. Imidazolonepropionase (EC 3.5.2.7), encoded by WP_073436906.1.
- H+ + H2O + N-Formimidoyl-L-glutamate -> L-Glutamate + Formamide in the cytosol. Formimidoylglutamase (EC 3.5.3.8), encoded by WP_073436907.1.